Organism: Gopherus evgoodei. Proteins placed by automatic annotation (unreviewed entries).

Sub-pathway: D-ribose 5-phosphate from beta-D-ribopyranose
Step 2 of 2: ribokinase (EC 2.7.1.15). Genes: RBKS (A0A8C4WM78)
  D-ribose + ATP = D-ribose 5-phosphate + ADP + H(+) [RHEA:13697]

Pathway: D-ribose degradation (carbohydrate metabolism) in Gopherus evgoodei.
